# Aureimonas sp. SA4125

Carbohydrate-active enzymes of this genome, by CAZy family (locus or protein name [GenBank protein]).
Taxonomy ID: 2826993
Lineage: cellular organisms; Bacteria; Pseudomonadati; Pseudomonadota; Alphaproteobacteria; Hyphomicrobiales; Aurantimonadaceae; Aureimonas; unclassified Aureimonas
Glycoside Hydrolases (GH) in 25 proteins; GlycosylTransferases (GT) in 40 proteins; Polysaccharide Lyases (PL) in 2 proteins; Carbohydrate Esterases (CE) in 4 proteins; Carbohydrate-Binding Modules (CBM) in 5 proteins

GH3
  Sa4125_18880 [BDA84346.1]
GH10
  Sa4125_03070 (XynA) [BDA82765.1]
GH13
  Sa4125_38040 [BDA86262.1]
  Sa4125_37950 [BDA86253.1]
  Sa4125_38050 (GlgE) [BDA86263.1]
GH16
  Sa4125_08990 [BDA83357.1]
GH23
  Sa4125_13580 [BDA83816.1]
  Sa4125_37850 [BDA86243.1]
  Sa4125_02300 [BDA82688.1]
GH25
  Sa4125_31420 (LyC) [BDA85600.1]
  Sa4125_06070 [BDA83065.1]
GH77
  Sa4125_37960 [BDA86254.1]
GH102
  Sa4125_43960 [BDA86854.1]
GH103
  Sa4125_31430 [BDA85601.1]
  Sa4125_10380 [BDA83496.1]
  Sa4125_02200 [BDA82678.1]
  Sa4125_44570 [BDA86915.1]
GH106
  Sa4125_19370 [BDA84395.1]
GH186
  Sa4125_01590 (Mdod_1) [BDA82617.1]
  Sa4125_44120 (Mdod_2) [BDA86870.1]
  Sa4125_01490 (OpgG) [BDA82607.1]
GT1
  Sa4125_29210 [BDA85379.1]
  Sa4125_01110 [BDA82569.1]
  Sa4125_01070 (RedA) [BDA82565.1]
  Sa4125_37190 (fragment) [BDA86177.1]
GT2
  Sa4125_09280 [BDA83386.1]
  Sa4125_09200 [BDA83378.1]
  Sa4125_01470 (OpgH) [BDA82605.1]
  Sa4125_09290 [BDA83387.1]
  Sa4125_04920 (YkcC) [BDA82950.1]
  Sa4125_03020 [BDA82760.1]
  Sa4125_07190 [BDA83177.1]
GT4
  Sa4125_01090 [BDA82567.1]
  Sa4125_28320 [BDA85290.1]
  Sa4125_16260 [BDA84084.1]
  Sa4125_33170 (LpcC) [BDA85775.1]
  Sa4125_04990 [BDA82957.1]
  Sa4125_26460 [BDA85104.1]
  Sa4125_35070 (fragment) [BDA85965.1]
  Sa4125_05080 [BDA82966.1]
  Sa4125_04940 (fragment) [BDA82952.1]
  Sa4125_39950 [BDA86453.1]
  Sa4125_05060 [BDA82964.1]
  Sa4125_39390 [BDA86397.1]
  Sa4125_01100 [BDA82568.1]
  Sa4125_04850 [BDA82943.1]
GT5
  Sa4125_03770 (GlgA) [BDA82835.1]
GT19
  Sa4125_22440 (LpxB) [BDA84702.1]
GT20
  Sa4125_36100 (OtsA) [BDA86068.1]
GT25
  Sa4125_33180 [BDA85776.1]
GT26
  Sa4125_03040 [BDA82762.1]
GT28
  Sa4125_31280 (MurG) [BDA85586.1]
GT30
  Sa4125_03710 [BDA82829.1]
GT35
  Sa4125_03790 (GlgP) [BDA82837.1]
GT51
  Sa4125_37790 (MtgA) [BDA86237.1]
  Sa4125_12210 [BDA83679.1]
  Sa4125_20490 [BDA84507.1]
  Sa4125_12060 [BDA83664.1]
  Sa4125_44850 (PbpC) [BDA86943.1]
GT119
  Sa4125_31290 (FtsW) [BDA85587.1]
GT121
  Sa4125_06570 [BDA83115.1]
PL1
  Sa4125_05030 [BDA82961.1]
PL10
  Sa4125_05020 [BDA82960.1]
CE4
  Sa4125_33000 [BDA85758.1]
  Sa4125_38200 [BDA86278.1]
CE9
  Sa4125_37320 [BDA86190.1]
CE11
  Sa4125_31210 (LpxC) [BDA85579.1]
CBM48+GH13
  Sa4125_03750 [BDA82833.1]
  Sa4125_38030 (GlgB) [BDA86261.1]
  Sa4125_45340 [BDA86992.1]
  Sa4125_37970 [BDA86255.1]
CBM50+CBM50
  Sa4125_18950 [BDA84353.1]